Pyruvate metabolism - Spirillospora sp. NBC_01491
KEGG pathway spiq00620
Organism: Spirillospora sp. NBC_01491 (Prokaryotes > Bacteria > Actinomycetota > Spirillospora)
Projected from a reference pathway through KEGG orthologs, so not all of it need apply to this organism.
Class: Metabolism > Carbohydrate metabolism

## Pyruvate oxidation, pyruvate => acetyl-CoA (module M00307, complete in this genome)
1) Pyruvate + Thiamin diphosphate => 2-(alpha-Hydroxyethyl)thiamine diphosphate. Pyruvate + Thiamin diphosphate <=> 2-(alpha-Hydroxyethyl)thiamine diphosphate + CO2 (R00014, EC 1.2.4.1). Catalysed by pyruvate dehydrogenase E1 component subunit alpha: pdhA (OHA34_11385); pyruvate dehydrogenase E1 component subunit beta: OHA34_11390; pyruvate dehydrogenase E1 component: aceE (OHA34_12120), OHA34_29035.
2) 2-(alpha-Hydroxyethyl)thiamine diphosphate + Enzyme N6-(lipoyl)lysine <=> [Dihydrolipoyllysine-residue acetyltransferase] S-acetyldihydrolipoyllysine + Thiamin diphosphate (R03270, EC 1.2.4.1). Catalysed by pyruvate dehydrogenase E1 component subunit alpha: pdhA; pyruvate dehydrogenase E1 component subunit beta: OHA34_11390; pyruvate dehydrogenase E1 component: aceE, OHA34_29035.
3) [Dihydrolipoyllysine-residue acetyltransferase] S-acetyldihydrolipoyllysine <=> Acetyl-CoA + Enzyme N6-(dihydrolipoyl)lysine. Acetyl-CoA + Enzyme N6-(dihydrolipoyl)lysine <=> CoA + [Dihydrolipoyllysine-residue acetyltransferase] S-acetyldihydrolipoyllysine (R02569, EC 2.3.1.12). Catalysed by pyruvate dehydrogenase E2 component (dihydrolipoyllysine-residue acetyltransferase): OHA34_11395, sucB (OHA34_35290).
- Alternative to steps 1-3: Pyruvate => Acetyl-CoA. Pyruvate + CoA + NAD+ <=> Acetyl-CoA + CO2 + NADH + H+ (R00209, EC 1.2.1.104). Catalysed by pyruvate dehydrogenase E1 component subunit alpha: pdhA; pyruvate dehydrogenase E1 component subunit beta: OHA34_11390; pyruvate dehydrogenase E1 component: aceE, OHA34_29035; dihydrolipoyl dehydrogenase: lpdA (OHA34_15755), lpdA (OHA34_35295); pyruvate dehydrogenase E2 component (dihydrolipoyllysine-residue acetyltransferase): OHA34_11395, sucB. Alternatively: 2 Reduced ferredoxin + Acetyl-CoA + CO2 + 2 H+ <=> 2 Oxidized ferredoxin + Pyruvate + CoA (R01196, EC 1.2.7.11). Catalysed by 2-oxoglutarate/2-oxoacid ferredoxin oxidoreductase subunit alpha: OHA34_20145; 2-oxoglutarate/2-oxoacid ferredoxin oxidoreductase subunit beta: OHA34_20150.
4) Enzyme N6-(dihydrolipoyl)lysine <=> Enzyme N6-(lipoyl)lysine. Enzyme N6-(dihydrolipoyl)lysine + NAD+ <=> Enzyme N6-(lipoyl)lysine + NADH + H+ (R07618, EC 1.8.1.4). Catalysed by dihydrolipoyl dehydrogenase: lpdA.

## CAM (Crassulacean acid metabolism), dark (module M00168, complete in this genome)
1) Phosphoenolpyruvate + CO2 => Oxaloacetate. Orthophosphate + Oxaloacetate <=> H2O + Phosphoenolpyruvate + CO2 (R00345, EC 4.1.1.31). Catalysed by phosphoenolpyruvate carboxylase: OHA34_18825.
2) Oxaloacetate <=> (S)-Malate. (S)-Malate + NAD+ <=> Oxaloacetate + NADH + H+ (R00342, EC 1.1.1.37). Catalysed by malate dehydrogenase: OHA34_19105.

## Further reactions
- Pyruvate <=> Phosphoenolpyruvate. ATP + Pyruvate + Orthophosphate <=> AMP + Phosphoenolpyruvate + Diphosphate (R00206, EC 2.7.9.1). Catalysed by pyruvate, orthophosphate dikinase: OHA34_14575, ppdK (OHA34_34565).
- Pyruvate <=> Phosphoenolpyruvate. ATP + Pyruvate + H2O <=> AMP + Phosphoenolpyruvate + Orthophosphate (R00199, EC 2.7.9.2). Catalysed by pyruvate, water dikinase: OHA34_04835.
- Phosphoenolpyruvate => Pyruvate. ATP + Pyruvate <=> ADP + Phosphoenolpyruvate (R00200, EC 2.7.1.40). Catalysed by pyruvate kinase: pyk (OHA34_36700).
- Acetyl phosphate => Acetate. Acetyl phosphate + H2O <=> Acetate + Orthophosphate (R00317, EC 3.6.1.7). Catalysed by acylphosphatase: OHA34_33020.
- Acetate <=> Acetyl-CoA. ATP + Acetate + CoA <=> ADP + Acetyl-CoA + Orthophosphate (R00229, EC 6.2.1.13). Catalysed by acetate---CoA ligase (ADP-forming): OHA34_00120, OHA34_21555.
- Acetate <=> Acetyl adenylate. ATP + Acetate <=> Diphosphate + Acetyl adenylate (R00316, EC 6.2.1.1). Catalysed by acetyl-CoA synthetase: acs (OHA34_24495), OHA34_25070.
- Acetyl adenylate <=> Acetyl-CoA. Acetyl adenylate + CoA <=> AMP + Acetyl-CoA (R00236, EC 6.2.1.1). Catalysed by acetyl-CoA synthetase: acs, OHA34_25070.
- Acetyl-CoA => Acetoacetyl-CoA. 2 Acetyl-CoA <=> CoA + Acetoacetyl-CoA (R00238, EC 2.3.1.9). Catalysed by acetyl-CoA C-acetyltransferase: OHA34_16610, OHA34_18020, OHA34_22430, OHA34_29710.
- Acetyl-CoA => (S)-Malate. (S)-Malate + CoA <=> Acetyl-CoA + H2O + Glyoxylate (R00472, EC 2.3.3.9). Catalysed by malate synthase: aceB (OHA34_34305).
- (S)-Malate <=> Pyruvate. (S)-Malate + NAD+ <=> Pyruvate + CO2 + NADH + H+ (R00214, EC 1.1.1.38). Catalysed by malate dehydrogenase (oxaloacetate-decarboxylating): OHA34_16570, OHA34_31635.
- Pyruvate => Oxaloacetate. ATP + Pyruvate + HCO3- <=> ADP + Orthophosphate + Oxaloacetate (R00344, EC 6.4.1.1). Catalysed by pyruvate carboxylase: OHA34_28320.
- Pyruvate => Acetate. Pyruvate + Ubiquinone + H2O <=> Acetate + Ubiquinol + CO2 (R03145, EC 1.2.5.1). Catalysed by pyruvate dehydrogenase (quinone): OHA34_21850.
- Acetyl-CoA => Malonyl-CoA. ATP + Acetyl-CoA + HCO3- <=> ADP + Orthophosphate + Malonyl-CoA (R00742, EC 6.4.1.2). Catalysed by acetyl-CoA carboxylase, biotin carboxylase subunit: OHA34_06600, OHA34_31350; acetyl-CoA carboxylase biotin carboxyl carrier protein: accB (OHA34_06605); acetyl-CoA/propionyl-CoA/long-chain acyl-CoA carboxylase, biotin carboxylase, biotin carboxyl carrier protein: OHA34_18950.
- Acetyl-CoA => alpha-Isopropylmalate. alpha-Isopropylmalate + CoA <=> Acetyl-CoA + 3-Methyl-2-oxobutanoic acid + H2O (R01213, EC 2.3.3.13). Catalysed by 2-isopropylmalate synthase: leuA (OHA34_10720), cimA (OHA34_32600), leuA (OHA34_34470).
- Phosphoenolpyruvate => Pyruvate. Nucleoside triphosphate + Pyruvate <=> NDP + Phosphoenolpyruvate (R02320, EC 2.7.1.40). Catalysed by pyruvate kinase: pyk.
- Oxaloacetate <=> Phosphoenolpyruvate. GTP + Oxaloacetate <=> GDP + Phosphoenolpyruvate + CO2 (R00431, EC 4.1.1.32). Catalysed by phosphoenolpyruvate carboxykinase (GTP): OHA34_37040.
- Oxaloacetate <=> Phosphoenolpyruvate. ITP + Oxaloacetate <=> IDP + Phosphoenolpyruvate + CO2 (R00726, EC 4.1.1.32). Catalysed by phosphoenolpyruvate carboxykinase (GTP): OHA34_37040.
- (S)-Malate <=> Fumarate. (S)-Malate <=> Fumarate + H2O (R01082, EC 4.2.1.2). Catalysed by fumarate hydratase, class I: OHA34_29910; fumarate hydratase, class II: OHA34_29900.
- (S)-Lactate => Acetate. (S)-Lactate + Oxygen <=> Acetate + CO2 + H2O (R00319, EC 1.13.12.4). Catalysed by lactate 2-monooxygenase: OHA34_12405.
- Acetaldehyde <=> Acetyl-CoA. Acetaldehyde + CoA + NAD+ <=> Acetyl-CoA + NADH + H+ (R00228, EC 1.2.1.10). Catalysed by acetaldehyde dehydrogenase: OHA34_27545.
- Acetaldehyde <=> Acetate. Acetaldehyde + NAD+ + H2O <=> Acetate + NADH + H+ (R00710, EC 1.2.1.3). Catalysed by aldehyde dehydrogenase (NAD+): OHA34_10210, OHA34_15280, OHA34_27930, OHA34_32815.
- Ethanol <=> Acetaldehyde. Ethanol + NAD+ <=> Acetaldehyde + NADH + H+ (R00754, EC 1.1.1.1). Catalysed by S-(hydroxymethyl)glutathione dehydrogenase / alcohol dehydrogenase: OHA34_31810, OHA34_33515, OHA34_33690; alcohol dehydrogenase, propanol-preferring: OHA34_27830, OHA34_34110.
- (R)-S-Lactoylglutathione => (R)-Lactate. (R)-S-Lactoylglutathione + H2O <=> Glutathione + (R)-Lactate (R01736, EC 3.1.2.6). Catalysed by hydroxyacylglutathione hydrolase: OHA34_00775.

## Modules complete in this genome
- CAM (Crassulacean acid metabolism), dark (M00168)
- Pyruvate oxidation, pyruvate => acetyl-CoA (M00307)
